Organism: Hyperthermus butylicus DSM 5456. Proteins placed by automatic annotation (unreviewed entries).

Other members. Genes: Hbut_0510 (A2BK61)

Pathway: siroheme biosynthesis (porphyrin-containing compound metabolism) in Hyperthermus butylicus DSM 5456.
